Glycerolipid metabolism in Brettanomyces bruxellensis (part 2 of 4)
Subsystem of ecModel_batch (Yeast-Species-GEMs, ec_Dekkera_bruxellensis_GEM), a genome-scale metabolic model of Brettanomyces bruxellensis. It holds 467 reactions and 26 genes.

- triglyceride (1-18:0, 2-16:1, 3-16:1) + 1-acylglycerophosphocholine (18:1) → diglyceride (1-18:0, 2-16:1) + phosphatidylcholine (1-18:1, 2-16:1) in the endoplasmic reticulum membrane. PC (1-18:1, 2-16:1) diacylglycerol (1-18:0, 2-16:1) acyltransferase, ER membrane (reversible) (EC 2.3.1.158), encoded by LRO1 [A0A3F2Y7M9_DEKBR].
- diglyceride (1-18:0, 2-16:1) + phosphatidylcholine (1-18:0, 2-16:1) → triglyceride (1-18:0, 2-16:1, 3-16:1) + 1-acylglycerophosphocholine (18:0) in the endoplasmic reticulum membrane. PC (1-18:0, 2-16:1) diacylglycerol (1-18:0, 2-16:1) acyltransferase, ER membrane (EC 2.3.1.158), encoded by LRO1 [A0A3F2Y7M9_DEKBR].
- triglyceride (1-18:0, 2-16:1, 3-18:1) + 1-acylglycerophosphocholine (18:0) → diglyceride (1-18:0, 2-16:1) + phosphatidylcholine (1-18:0, 2-18:1) in the endoplasmic reticulum membrane. PC (1-18:0, 2-18:1) diacylglycerol (1-18:0, 2-16:1) acyltransferase, ER membrane (reversible) (EC 2.3.1.158), encoded by LRO1 [A0A3F2Y7M9_DEKBR].
- diglyceride (1-18:0, 2-16:1) + phosphatidylcholine (1-18:1, 2-16:1) → triglyceride (1-18:0, 2-16:1, 3-16:1) + 1-acylglycerophosphocholine (18:1) in the endoplasmic reticulum membrane. PC (1-18:1, 2-16:1) diacylglycerol (1-18:0, 2-16:1) acyltransferase, ER membrane (EC 2.3.1.158), encoded by LRO1 [A0A3F2Y7M9_DEKBR].
- triglyceride (1-18:0, 2-16:1, 3-18:1) + 1-acylglycerophosphocholine (18:1) → diglyceride (1-18:0, 2-16:1) + phosphatidylcholine (1-18:1, 2-18:1) in the endoplasmic reticulum membrane. PC (1-18:1, 2-18:1) diacylglycerol (1-18:0, 2-16:1) acyltransferase, ER membrane (reversible) (EC 2.3.1.158), encoded by LRO1 [A0A3F2Y7M9_DEKBR].
- diglyceride (1-18:0, 2-16:1) + phosphatidylcholine (1-16:0, 2-18:1) → triglyceride (1-18:0, 2-16:1, 3-18:1) + 1-acylglycerophosphocholine (16:0) in the endoplasmic reticulum membrane. PC (1-16:0, 2-18:1) diacylglycerol (1-18:0, 2-16:1) acyltransferase, ER membrane (EC 2.3.1.158), encoded by LRO1 [A0A3F2Y7M9_DEKBR].
- triglyceride (1-18:0, 2-16:1, 3-18:1) + 1-acylglycerophosphocholine (16:1) → diglyceride (1-18:0, 2-16:1) + phosphatidylcholine (1-16:1, 2-18:1) in the endoplasmic reticulum membrane. PC (1-16:1, 2-18:1) diacylglycerol (1-18:0, 2-16:1) acyltransferase, ER membrane (reversible) (EC 2.3.1.158), encoded by LRO1 [A0A3F2Y7M9_DEKBR].
- diglyceride (1-18:0, 2-16:1) + phosphatidylcholine (1-16:1, 2-18:1) → triglyceride (1-18:0, 2-16:1, 3-18:1) + 1-acylglycerophosphocholine (16:1) in the endoplasmic reticulum membrane. PC (1-16:1, 2-18:1) diacylglycerol (1-18:0, 2-16:1) acyltransferase, ER membrane (EC 2.3.1.158), encoded by LRO1 [A0A3F2Y7M9_DEKBR].
- triglyceride (1-18:1, 2-16:1, 3-16:1) + 1-acylglycerophosphocholine (16:1) → diglyceride (1-18:1, 2-16:1) + phosphatidylcholine (1-16:1, 2-16:1) in the endoplasmic reticulum membrane. PC (1-16:1, 2-16:1) diacylglycerol (1-18:1, 2-16:1) acyltransferase, ER membrane (reversible) (EC 2.3.1.158), encoded by LRO1 [A0A3F2Y7M9_DEKBR].
- palmitoyl-CoA + diglyceride (1-18:1, 2-16:1) → CoA + triglyceride (1-18:1, 2-16:1, 3-16:0) in the endoplasmic reticulum membrane. diacylglycerol acyltransferase (1-18:1, 2-16:1, 3-16:0), ER membrane (EC 2.3.1.20, 2.3.1.22, 2.3.1.26), encoded by ARE1 [YCR048W] or ARE2 [A0A3F2Y5N1_DEKBR] or DGA1 [Dekkera_bruxellensis@Seq_2754].
- palmitoleoyl-CoA(4-) + diglyceride (1-18:1, 2-16:1) → CoA + triglyceride (1-18:1, 2-16:1, 3-16:1) in the endoplasmic reticulum membrane. diacylglycerol acyltransferase (1-18:1, 2-16:1, 3-16:1), ER membrane (EC 2.3.1.20, 2.3.1.22, 2.3.1.26), encoded by ARE1 [YCR048W] or ARE2 [A0A3F2Y5N1_DEKBR] or DGA1 [Dekkera_bruxellensis@Seq_2754].
- triglyceride (1-18:1, 2-16:1, 3-16:1) + 1-acylglycerophosphoethanolamine (16:0) → diglyceride (1-18:1, 2-16:1) + phosphatidylethanolamine (1-16:0, 2-16:1) in the endoplasmic reticulum membrane. PE (1-16:0, 2-16:1) diacylglycerol (1-18:1, 2-16:1) acyltransferase, ER membrane (reversible) (EC 2.3.1.158), encoded by LRO1 [A0A3F2Y7M9_DEKBR].
- stearoyl-CoA + diglyceride (1-18:1, 2-16:1) → CoA + triglyceride (1-18:1, 2-16:1, 3-18:0) in the endoplasmic reticulum membrane. diacylglycerol acyltransferase (1-18:1, 2-16:1, 3-18:0), ER membrane (EC 2.3.1.20, 2.3.1.22, 2.3.1.26), encoded by ARE1 [YCR048W] or ARE2 [A0A3F2Y5N1_DEKBR] or DGA1 [Dekkera_bruxellensis@Seq_2754].
- oleoyl-CoA + diglyceride (1-18:1, 2-16:1) → CoA + triglyceride (1-18:1, 2-16:1, 3-18:1) in the endoplasmic reticulum membrane. diacylglycerol acyltransferase (1-18:1, 2-16:1, 3-18:1), ER membrane (EC 2.3.1.20, 2.3.1.22, 2.3.1.26), encoded by ARE1 [YCR048W] or ARE2 [A0A3F2Y5N1_DEKBR] or DGA1 [Dekkera_bruxellensis@Seq_2754].
- triglyceride (1-18:1, 2-16:1, 3-18:1) + 1-acylglycerophosphoethanolamine (16:0) → diglyceride (1-18:1, 2-16:1) + phosphatidylethanolamine (1-16:0, 2-18:1) in the endoplasmic reticulum membrane. PE (1-16:0, 2-18:1) diacylglycerol (1-18:1, 2-16:1) acyltransferase, ER membrane (reversible) (EC 2.3.1.158), encoded by LRO1 [A0A3F2Y7M9_DEKBR].
- diglyceride (1-18:1, 2-16:1) + phosphatidylethanolamine (1-16:0, 2-16:1) → triglyceride (1-18:1, 2-16:1, 3-16:1) + 1-acylglycerophosphoethanolamine (16:0) in the endoplasmic reticulum membrane. PE (1-16:0, 2-16:1) diacylglycerol (1-18:1, 2-16:1) acyltransferase, ER membrane (EC 2.3.1.158), encoded by LRO1 [A0A3F2Y7M9_DEKBR].
- triglyceride (1-18:1, 2-16:1, 3-16:1) + 1-acylglycerophosphoethanolamine (16:1) → diglyceride (1-18:1, 2-16:1) + phosphatidylethanolamine (1-16:1, 2-16:1) in the endoplasmic reticulum membrane. PE (1-16:1, 2-16:1) diacylglycerol (1-18:1, 2-16:1) acyltransferase, ER membrane (reversible) (EC 2.3.1.158), encoded by LRO1 [A0A3F2Y7M9_DEKBR].
- diglyceride (1-18:1, 2-16:1) + phosphatidylethanolamine (1-16:1, 2-16:1) → triglyceride (1-18:1, 2-16:1, 3-16:1) + 1-acylglycerophosphoethanolamine (16:1) in the endoplasmic reticulum membrane. PE (1-16:1, 2-16:1) diacylglycerol (1-18:1, 2-16:1) acyltransferase, ER membrane (EC 2.3.1.158), encoded by LRO1 [A0A3F2Y7M9_DEKBR].
- triglyceride (1-18:1, 2-16:1, 3-16:1) + 1-acylglycerophosphoethanolamine (18:0) → diglyceride (1-18:1, 2-16:1) + phosphatidylethanolamine (1-18:0, 2-16:1) in the endoplasmic reticulum membrane. PE (1-18:0, 2-16:1) diacylglycerol (1-18:1, 2-16:1) acyltransferase, ER membrane (reversible) (EC 2.3.1.158), encoded by LRO1 [A0A3F2Y7M9_DEKBR].
- diglyceride (1-18:1, 2-16:1) + phosphatidylethanolamine (1-18:0, 2-16:1) → triglyceride (1-18:1, 2-16:1, 3-16:1) + 1-acylglycerophosphoethanolamine (18:0) in the endoplasmic reticulum membrane. PE (1-18:0, 2-16:1) diacylglycerol (1-18:1, 2-16:1) acyltransferase, ER membrane (EC 2.3.1.158), encoded by LRO1 [A0A3F2Y7M9_DEKBR].
- triglyceride (1-18:1, 2-16:1, 3-16:1) + 1-acylglycerophosphoethanolamine (18:1) → diglyceride (1-18:1, 2-16:1) + phosphatidylethanolamine (1-18:1, 2-16:1) in the endoplasmic reticulum membrane. PE (1-18:1, 2-16:1) diacylglycerol (1-18:1, 2-16:1) acyltransferase, ER membrane (reversible) (EC 2.3.1.158), encoded by LRO1 [A0A3F2Y7M9_DEKBR].
- diglyceride (1-18:1, 2-16:1) + phosphatidylethanolamine (1-18:1, 2-16:1) → triglyceride (1-18:1, 2-16:1, 3-16:1) + 1-acylglycerophosphoethanolamine (18:1) in the endoplasmic reticulum membrane. PE (1-18:1, 2-16:1) diacylglycerol (1-18:1, 2-16:1) acyltransferase, ER membrane (EC 2.3.1.158), encoded by LRO1 [A0A3F2Y7M9_DEKBR].
- triglyceride (1-18:1, 2-16:1, 3-16:1) + 1-acylglycerophosphocholine (16:0) → diglyceride (1-18:1, 2-16:1) + phosphatidylcholine (1-16:0, 2-16:1) in the endoplasmic reticulum membrane. PC (1-16:0, 2-16:1) diacylglycerol (1-18:1, 2-16:1) acyltransferase, ER membrane (reversible) (EC 2.3.1.158), encoded by LRO1 [A0A3F2Y7M9_DEKBR].
- diglyceride (1-18:1, 2-16:1) + phosphatidylethanolamine (1-16:0, 2-18:1) → triglyceride (1-18:1, 2-16:1, 3-18:1) + 1-acylglycerophosphoethanolamine (16:0) in the endoplasmic reticulum membrane. PE (1-16:0, 2-18:1) diacylglycerol (1-18:1, 2-16:1) acyltransferase, ER membrane (EC 2.3.1.158), encoded by LRO1 [A0A3F2Y7M9_DEKBR].
- triglyceride (1-18:1, 2-16:1, 3-18:1) + 1-acylglycerophosphoethanolamine (16:1) → diglyceride (1-18:1, 2-16:1) + phosphatidylethanolamine (1-16:1, 2-18:1) in the endoplasmic reticulum membrane. PE (1-16:1, 2-18:1) diacylglycerol (1-18:1, 2-16:1) acyltransferase, ER membrane (reversible) (EC 2.3.1.158), encoded by LRO1 [A0A3F2Y7M9_DEKBR].
- diglyceride (1-18:1, 2-16:1) + phosphatidylethanolamine (1-16:1, 2-18:1) → triglyceride (1-18:1, 2-16:1, 3-18:1) + 1-acylglycerophosphoethanolamine (16:1) in the endoplasmic reticulum membrane. PE (1-16:1, 2-18:1) diacylglycerol (1-18:1, 2-16:1) acyltransferase, ER membrane (EC 2.3.1.158), encoded by LRO1 [A0A3F2Y7M9_DEKBR].
- triglyceride (1-18:1, 2-16:1, 3-18:1) + 1-acylglycerophosphoethanolamine (18:0) → diglyceride (1-18:1, 2-16:1) + phosphatidylethanolamine (1-18:0, 2-18:1) in the endoplasmic reticulum membrane. PE (1-18:0, 2-18:1) diacylglycerol (1-18:1, 2-16:1) acyltransferase, ER membrane (reversible) (EC 2.3.1.158), encoded by LRO1 [A0A3F2Y7M9_DEKBR].
- diglyceride (1-18:1, 2-16:1) + phosphatidylethanolamine (1-18:0, 2-18:1) → triglyceride (1-18:1, 2-16:1, 3-18:1) + 1-acylglycerophosphoethanolamine (18:0) in the endoplasmic reticulum membrane. PE (1-18:0, 2-18:1) diacylglycerol (1-18:1, 2-16:1) acyltransferase, ER membrane (EC 2.3.1.158), encoded by LRO1 [A0A3F2Y7M9_DEKBR].
- triglyceride (1-18:1, 2-16:1, 3-18:1) + 1-acylglycerophosphoethanolamine (18:1) → diglyceride (1-18:1, 2-16:1) + phosphatidylethanolamine (1-18:1, 2-18:1) in the endoplasmic reticulum membrane. PE (1-18:1, 2-18:1) diacylglycerol (1-18:1, 2-16:1) acyltransferase, ER membrane (reversible) (EC 2.3.1.158), encoded by LRO1 [A0A3F2Y7M9_DEKBR].
- diglyceride (1-18:1, 2-16:1) + phosphatidylethanolamine (1-18:1, 2-18:1) → triglyceride (1-18:1, 2-16:1, 3-18:1) + 1-acylglycerophosphoethanolamine (18:1) in the endoplasmic reticulum membrane. PE (1-18:1, 2-18:1) diacylglycerol (1-18:1, 2-16:1) acyltransferase, ER membrane (EC 2.3.1.158), encoded by LRO1 [A0A3F2Y7M9_DEKBR].
- triglyceride (1-18:1, 2-16:1, 3-18:1) + 1-acylglycerophosphocholine (16:0) → diglyceride (1-18:1, 2-16:1) + phosphatidylcholine (1-16:0, 2-18:1) in the endoplasmic reticulum membrane. PC (1-16:0, 2-18:1) diacylglycerol (1-18:1, 2-16:1) acyltransferase, ER membrane (reversible) (EC 2.3.1.158), encoded by LRO1 [A0A3F2Y7M9_DEKBR].
- diglyceride (1-18:1, 2-16:1) + phosphatidylcholine (1-16:0, 2-16:1) → triglyceride (1-18:1, 2-16:1, 3-16:1) + 1-acylglycerophosphocholine (16:0) in the endoplasmic reticulum membrane. PC (1-16:0, 2-16:1) diacylglycerol (1-18:1, 2-16:1) acyltransferase, ER membrane (EC 2.3.1.158), encoded by LRO1 [A0A3F2Y7M9_DEKBR].
- triglyceride (1-18:1, 2-16:1, 3-16:1) + 1-acylglycerophosphocholine (18:0) → diglyceride (1-18:1, 2-16:1) + phosphatidylcholine (1-18:0, 2-16:1) in the endoplasmic reticulum membrane. PC (1-18:0, 2-16:1) diacylglycerol (1-18:1, 2-16:1) acyltransferase, ER membrane (reversible) (EC 2.3.1.158), encoded by LRO1 [A0A3F2Y7M9_DEKBR].
- diglyceride (1-18:1, 2-16:1) + phosphatidylcholine (1-16:1, 2-16:1) → triglyceride (1-18:1, 2-16:1, 3-16:1) + 1-acylglycerophosphocholine (16:1) in the endoplasmic reticulum membrane. PC (1-16:1, 2-16:1) diacylglycerol (1-18:1, 2-16:1) acyltransferase, ER membrane (EC 2.3.1.158), encoded by LRO1 [A0A3F2Y7M9_DEKBR].
- triglyceride (1-18:1, 2-16:1, 3-16:1) + 1-acylglycerophosphocholine (18:1) → diglyceride (1-18:1, 2-16:1) + phosphatidylcholine (1-18:1, 2-16:1) in the endoplasmic reticulum membrane. PC (1-18:1, 2-16:1) diacylglycerol (1-18:1, 2-16:1) acyltransferase, ER membrane (reversible) (EC 2.3.1.158), encoded by LRO1 [A0A3F2Y7M9_DEKBR].
- diglyceride (1-18:1, 2-16:1) + phosphatidylcholine (1-18:0, 2-16:1) → triglyceride (1-18:1, 2-16:1, 3-16:1) + 1-acylglycerophosphocholine (18:0) in the endoplasmic reticulum membrane. PC (1-18:0, 2-16:1) diacylglycerol (1-18:1, 2-16:1) acyltransferase, ER membrane (EC 2.3.1.158), encoded by LRO1 [A0A3F2Y7M9_DEKBR].
- triglyceride (1-18:1, 2-16:1, 3-18:1) + 1-acylglycerophosphocholine (18:0) → diglyceride (1-18:1, 2-16:1) + phosphatidylcholine (1-18:0, 2-18:1) in the endoplasmic reticulum membrane. PC (1-18:0, 2-18:1) diacylglycerol (1-18:1, 2-16:1) acyltransferase, ER membrane (reversible) (EC 2.3.1.158), encoded by LRO1 [A0A3F2Y7M9_DEKBR].
- diglyceride (1-18:1, 2-16:1) + phosphatidylcholine (1-18:1, 2-16:1) → triglyceride (1-18:1, 2-16:1, 3-16:1) + 1-acylglycerophosphocholine (18:1) in the endoplasmic reticulum membrane. PC (1-18:1, 2-16:1) diacylglycerol (1-18:1, 2-16:1) acyltransferase, ER membrane (EC 2.3.1.158), encoded by LRO1 [A0A3F2Y7M9_DEKBR].
- triglyceride (1-18:1, 2-16:1, 3-18:1) + 1-acylglycerophosphocholine (18:1) → diglyceride (1-18:1, 2-16:1) + phosphatidylcholine (1-18:1, 2-18:1) in the endoplasmic reticulum membrane. PC (1-18:1, 2-18:1) diacylglycerol (1-18:1, 2-16:1) acyltransferase, ER membrane (reversible) (EC 2.3.1.158), encoded by LRO1 [A0A3F2Y7M9_DEKBR].
- diglyceride (1-18:1, 2-16:1) + phosphatidylcholine (1-16:0, 2-18:1) → triglyceride (1-18:1, 2-16:1, 3-18:1) + 1-acylglycerophosphocholine (16:0) in the endoplasmic reticulum membrane. PC (1-16:0, 2-18:1) diacylglycerol (1-18:1, 2-16:1) acyltransferase, ER membrane (EC 2.3.1.158), encoded by LRO1 [A0A3F2Y7M9_DEKBR].
- triglyceride (1-18:1, 2-16:1, 3-18:1) + 1-acylglycerophosphocholine (16:1) → diglyceride (1-18:1, 2-16:1) + phosphatidylcholine (1-16:1, 2-18:1) in the endoplasmic reticulum membrane. PC (1-16:1, 2-18:1) diacylglycerol (1-18:1, 2-16:1) acyltransferase, ER membrane (reversible) (EC 2.3.1.158), encoded by LRO1 [A0A3F2Y7M9_DEKBR].
- diglyceride (1-18:1, 2-16:1) + phosphatidylcholine (1-16:1, 2-18:1) → triglyceride (1-18:1, 2-16:1, 3-18:1) + 1-acylglycerophosphocholine (16:1) in the endoplasmic reticulum membrane. PC (1-16:1, 2-18:1) diacylglycerol (1-18:1, 2-16:1) acyltransferase, ER membrane (EC 2.3.1.158), encoded by LRO1 [A0A3F2Y7M9_DEKBR].
- triglyceride (1-16:0, 2-18:1, 3-16:1) + 1-acylglycerophosphocholine (16:1) → diglyceride (1-16:0, 2-18:1) + phosphatidylcholine (1-16:1, 2-16:1) in the endoplasmic reticulum membrane. PC (1-16:1, 2-16:1) diacylglycerol (1-16:0, 2-18:1) acyltransferase, ER membrane (reversible) (EC 2.3.1.158), encoded by LRO1 [A0A3F2Y7M9_DEKBR].
- palmitoyl-CoA + diglyceride (1-16:0, 2-18:1) → CoA + triglyceride (1-16:0, 2-18:1, 3-16:0) in the endoplasmic reticulum membrane. diacylglycerol acyltransferase (1-16:0, 2-18:1, 3-16:0), ER membrane (EC 2.3.1.20, 2.3.1.22, 2.3.1.26), encoded by ARE1 [YCR048W] or ARE2 [A0A3F2Y5N1_DEKBR] or DGA1 [Dekkera_bruxellensis@Seq_2754].
- palmitoleoyl-CoA(4-) + diglyceride (1-16:0, 2-18:1) → CoA + triglyceride (1-16:0, 2-18:1, 3-16:1) in the endoplasmic reticulum membrane. diacylglycerol acyltransferase (1-16:0, 2-18:1, 3-16:1), ER membrane (EC 2.3.1.20, 2.3.1.22, 2.3.1.26), encoded by ARE1 [YCR048W] or ARE2 [A0A3F2Y5N1_DEKBR] or DGA1 [Dekkera_bruxellensis@Seq_2754].
- triglyceride (1-16:0, 2-18:1, 3-16:1) + 1-acylglycerophosphoethanolamine (16:0) → diglyceride (1-16:0, 2-18:1) + phosphatidylethanolamine (1-16:0, 2-16:1) in the endoplasmic reticulum membrane. PE (1-16:0, 2-16:1) diacylglycerol (1-16:0, 2-18:1) acyltransferase, ER membrane (reversible) (EC 2.3.1.158), encoded by LRO1 [A0A3F2Y7M9_DEKBR].
- stearoyl-CoA + diglyceride (1-16:0, 2-18:1) → CoA + triglyceride (1-16:0, 2-18:1, 3-18:0) in the endoplasmic reticulum membrane. diacylglycerol acyltransferase (1-16:0, 2-18:1, 3-18:0), ER membrane (EC 2.3.1.20, 2.3.1.22, 2.3.1.26), encoded by ARE1 [YCR048W] or ARE2 [A0A3F2Y5N1_DEKBR] or DGA1 [Dekkera_bruxellensis@Seq_2754].
- oleoyl-CoA + diglyceride (1-16:0, 2-18:1) → CoA + triglyceride (1-16:0, 2-18:1, 3-18:1) in the endoplasmic reticulum membrane. diacylglycerol acyltransferase (1-16:0, 2-18:1, 3-18:1), ER membrane (EC 2.3.1.20, 2.3.1.22, 2.3.1.26), encoded by ARE1 [YCR048W] or ARE2 [A0A3F2Y5N1_DEKBR] or DGA1 [Dekkera_bruxellensis@Seq_2754].
- triglyceride (1-16:0, 2-18:1, 3-18:1) + 1-acylglycerophosphoethanolamine (16:0) → diglyceride (1-16:0, 2-18:1) + phosphatidylethanolamine (1-16:0, 2-18:1) in the endoplasmic reticulum membrane. PE (1-16:0, 2-18:1) diacylglycerol (1-16:0, 2-18:1) acyltransferase, ER membrane (reversible) (EC 2.3.1.158), encoded by LRO1 [A0A3F2Y7M9_DEKBR].
- diglyceride (1-16:0, 2-18:1) + phosphatidylethanolamine (1-16:0, 2-16:1) → triglyceride (1-16:0, 2-18:1, 3-16:1) + 1-acylglycerophosphoethanolamine (16:0) in the endoplasmic reticulum membrane. PE (1-16:0, 2-16:1) diacylglycerol (1-16:0, 2-18:1) acyltransferase, ER membrane (EC 2.3.1.158), encoded by LRO1 [A0A3F2Y7M9_DEKBR].
- triglyceride (1-16:0, 2-18:1, 3-16:1) + 1-acylglycerophosphoethanolamine (16:1) → diglyceride (1-16:0, 2-18:1) + phosphatidylethanolamine (1-16:1, 2-16:1) in the endoplasmic reticulum membrane. PE (1-16:1, 2-16:1) diacylglycerol (1-16:0, 2-18:1) acyltransferase, ER membrane (reversible) (EC 2.3.1.158), encoded by LRO1 [A0A3F2Y7M9_DEKBR].
- diglyceride (1-16:0, 2-18:1) + phosphatidylethanolamine (1-16:1, 2-16:1) → triglyceride (1-16:0, 2-18:1, 3-16:1) + 1-acylglycerophosphoethanolamine (16:1) in the endoplasmic reticulum membrane. PE (1-16:1, 2-16:1) diacylglycerol (1-16:0, 2-18:1) acyltransferase, ER membrane (EC 2.3.1.158), encoded by LRO1 [A0A3F2Y7M9_DEKBR].
- triglyceride (1-16:0, 2-18:1, 3-16:1) + 1-acylglycerophosphoethanolamine (18:0) → diglyceride (1-16:0, 2-18:1) + phosphatidylethanolamine (1-18:0, 2-16:1) in the endoplasmic reticulum membrane. PE (1-18:0, 2-16:1) diacylglycerol (1-16:0, 2-18:1) acyltransferase, ER membrane (reversible) (EC 2.3.1.158), encoded by LRO1 [A0A3F2Y7M9_DEKBR].
- diglyceride (1-16:0, 2-18:1) + phosphatidylethanolamine (1-18:0, 2-16:1) → triglyceride (1-16:0, 2-18:1, 3-16:1) + 1-acylglycerophosphoethanolamine (18:0) in the endoplasmic reticulum membrane. PE (1-18:0, 2-16:1) diacylglycerol (1-16:0, 2-18:1) acyltransferase, ER membrane (EC 2.3.1.158), encoded by LRO1 [A0A3F2Y7M9_DEKBR].
- triglyceride (1-16:0, 2-18:1, 3-16:1) + 1-acylglycerophosphoethanolamine (18:1) → diglyceride (1-16:0, 2-18:1) + phosphatidylethanolamine (1-18:1, 2-16:1) in the endoplasmic reticulum membrane. PE (1-18:1, 2-16:1) diacylglycerol (1-16:0, 2-18:1) acyltransferase, ER membrane (reversible) (EC 2.3.1.158), encoded by LRO1 [A0A3F2Y7M9_DEKBR].
- diglyceride (1-16:0, 2-18:1) + phosphatidylethanolamine (1-18:1, 2-16:1) → triglyceride (1-16:0, 2-18:1, 3-16:1) + 1-acylglycerophosphoethanolamine (18:1) in the endoplasmic reticulum membrane. PE (1-18:1, 2-16:1) diacylglycerol (1-16:0, 2-18:1) acyltransferase, ER membrane (EC 2.3.1.158), encoded by LRO1 [A0A3F2Y7M9_DEKBR].
- triglyceride (1-16:0, 2-18:1, 3-16:1) + 1-acylglycerophosphocholine (16:0) → diglyceride (1-16:0, 2-18:1) + phosphatidylcholine (1-16:0, 2-16:1) in the endoplasmic reticulum membrane. PC (1-16:0, 2-16:1) diacylglycerol (1-16:0, 2-18:1) acyltransferase, ER membrane (reversible) (EC 2.3.1.158), encoded by LRO1 [A0A3F2Y7M9_DEKBR].
- diglyceride (1-16:0, 2-18:1) + phosphatidylethanolamine (1-16:0, 2-18:1) → triglyceride (1-16:0, 2-18:1, 3-18:1) + 1-acylglycerophosphoethanolamine (16:0) in the endoplasmic reticulum membrane. PE (1-16:0, 2-18:1) diacylglycerol (1-16:0, 2-18:1) acyltransferase, ER membrane (EC 2.3.1.158), encoded by LRO1 [A0A3F2Y7M9_DEKBR].
- triglyceride (1-16:0, 2-18:1, 3-18:1) + 1-acylglycerophosphoethanolamine (16:1) → diglyceride (1-16:0, 2-18:1) + phosphatidylethanolamine (1-16:1, 2-18:1) in the endoplasmic reticulum membrane. PE (1-16:1, 2-18:1) diacylglycerol (1-16:0, 2-18:1) acyltransferase, ER membrane (reversible) (EC 2.3.1.158), encoded by LRO1 [A0A3F2Y7M9_DEKBR].
- diglyceride (1-16:0, 2-18:1) + phosphatidylethanolamine (1-16:1, 2-18:1) → triglyceride (1-16:0, 2-18:1, 3-18:1) + 1-acylglycerophosphoethanolamine (16:1) in the endoplasmic reticulum membrane. PE (1-16:1, 2-18:1) diacylglycerol (1-16:0, 2-18:1) acyltransferase, ER membrane (EC 2.3.1.158), encoded by LRO1 [A0A3F2Y7M9_DEKBR].
- triglyceride (1-16:0, 2-18:1, 3-18:1) + 1-acylglycerophosphoethanolamine (18:0) → diglyceride (1-16:0, 2-18:1) + phosphatidylethanolamine (1-18:0, 2-18:1) in the endoplasmic reticulum membrane. PE (1-18:0, 2-18:1) diacylglycerol (1-16:0, 2-18:1) acyltransferase, ER membrane (reversible) (EC 2.3.1.158), encoded by LRO1 [A0A3F2Y7M9_DEKBR].
- diglyceride (1-16:0, 2-18:1) + phosphatidylethanolamine (1-18:0, 2-18:1) → triglyceride (1-16:0, 2-18:1, 3-18:1) + 1-acylglycerophosphoethanolamine (18:0) in the endoplasmic reticulum membrane. PE (1-18:0, 2-18:1) diacylglycerol (1-16:0, 2-18:1) acyltransferase, ER membrane (EC 2.3.1.158), encoded by LRO1 [A0A3F2Y7M9_DEKBR].
- triglyceride (1-16:0, 2-18:1, 3-18:1) + 1-acylglycerophosphoethanolamine (18:1) → diglyceride (1-16:0, 2-18:1) + phosphatidylethanolamine (1-18:1, 2-18:1) in the endoplasmic reticulum membrane. PE (1-18:1, 2-18:1) diacylglycerol (1-16:0, 2-18:1) acyltransferase, ER membrane (reversible) (EC 2.3.1.158), encoded by LRO1 [A0A3F2Y7M9_DEKBR].
- diglyceride (1-16:0, 2-18:1) + phosphatidylethanolamine (1-18:1, 2-18:1) → triglyceride (1-16:0, 2-18:1, 3-18:1) + 1-acylglycerophosphoethanolamine (18:1) in the endoplasmic reticulum membrane. PE (1-18:1, 2-18:1) diacylglycerol (1-16:0, 2-18:1) acyltransferase, ER membrane (EC 2.3.1.158), encoded by LRO1 [A0A3F2Y7M9_DEKBR].
- triglyceride (1-16:0, 2-18:1, 3-18:1) + 1-acylglycerophosphocholine (16:0) → diglyceride (1-16:0, 2-18:1) + phosphatidylcholine (1-16:0, 2-18:1) in the endoplasmic reticulum membrane. PC (1-16:0, 2-18:1) diacylglycerol (1-16:0, 2-18:1) acyltransferase, ER membrane (reversible) (EC 2.3.1.158), encoded by LRO1 [A0A3F2Y7M9_DEKBR].
- diglyceride (1-16:0, 2-18:1) + phosphatidylcholine (1-16:0, 2-16:1) → triglyceride (1-16:0, 2-18:1, 3-16:1) + 1-acylglycerophosphocholine (16:0) in the endoplasmic reticulum membrane. PC (1-16:0, 2-16:1) diacylglycerol (1-16:0, 2-18:1) acyltransferase, ER membrane (EC 2.3.1.158), encoded by LRO1 [A0A3F2Y7M9_DEKBR].
- triglyceride (1-16:0, 2-18:1, 3-16:1) + 1-acylglycerophosphocholine (18:0) → diglyceride (1-16:0, 2-18:1) + phosphatidylcholine (1-18:0, 2-16:1) in the endoplasmic reticulum membrane. PC (1-18:0, 2-16:1) diacylglycerol (1-16:0, 2-18:1) acyltransferase, ER membrane (reversible) (EC 2.3.1.158), encoded by LRO1 [A0A3F2Y7M9_DEKBR].
- diglyceride (1-16:0, 2-18:1) + phosphatidylcholine (1-16:1, 2-16:1) → triglyceride (1-16:0, 2-18:1, 3-16:1) + 1-acylglycerophosphocholine (16:1) in the endoplasmic reticulum membrane. PC (1-16:1, 2-16:1) diacylglycerol (1-16:0, 2-18:1) acyltransferase, ER membrane (EC 2.3.1.158), encoded by LRO1 [A0A3F2Y7M9_DEKBR].
- triglyceride (1-16:0, 2-18:1, 3-16:1) + 1-acylglycerophosphocholine (18:1) → diglyceride (1-16:0, 2-18:1) + phosphatidylcholine (1-18:1, 2-16:1) in the endoplasmic reticulum membrane. PC (1-18:1, 2-16:1) diacylglycerol (1-16:0, 2-18:1) acyltransferase, ER membrane (reversible) (EC 2.3.1.158), encoded by LRO1 [A0A3F2Y7M9_DEKBR].
- diglyceride (1-16:0, 2-18:1) + phosphatidylcholine (1-18:0, 2-16:1) → triglyceride (1-16:0, 2-18:1, 3-16:1) + 1-acylglycerophosphocholine (18:0) in the endoplasmic reticulum membrane. PC (1-18:0, 2-16:1) diacylglycerol (1-16:0, 2-18:1) acyltransferase, ER membrane (EC 2.3.1.158), encoded by LRO1 [A0A3F2Y7M9_DEKBR].
- triglyceride (1-16:0, 2-18:1, 3-18:1) + 1-acylglycerophosphocholine (18:0) → diglyceride (1-16:0, 2-18:1) + phosphatidylcholine (1-18:0, 2-18:1) in the endoplasmic reticulum membrane. PC (1-18:0, 2-18:1) diacylglycerol (1-16:0, 2-18:1) acyltransferase, ER membrane (reversible) (EC 2.3.1.158), encoded by LRO1 [A0A3F2Y7M9_DEKBR].
- diglyceride (1-16:0, 2-18:1) + phosphatidylcholine (1-18:1, 2-16:1) → triglyceride (1-16:0, 2-18:1, 3-16:1) + 1-acylglycerophosphocholine (18:1) in the endoplasmic reticulum membrane. PC (1-18:1, 2-16:1) diacylglycerol (1-16:0, 2-18:1) acyltransferase, ER membrane (EC 2.3.1.158), encoded by LRO1 [A0A3F2Y7M9_DEKBR].
- triglyceride (1-16:0, 2-18:1, 3-18:1) + 1-acylglycerophosphocholine (18:1) → diglyceride (1-16:0, 2-18:1) + phosphatidylcholine (1-18:1, 2-18:1) in the endoplasmic reticulum membrane. PC (1-18:1, 2-18:1) diacylglycerol (1-16:0, 2-18:1) acyltransferase, ER membrane (reversible) (EC 2.3.1.158), encoded by LRO1 [A0A3F2Y7M9_DEKBR].
- diglyceride (1-16:0, 2-18:1) + phosphatidylcholine (1-16:0, 2-18:1) → triglyceride (1-16:0, 2-18:1, 3-18:1) + 1-acylglycerophosphocholine (16:0) in the endoplasmic reticulum membrane. PC (1-16:0, 2-18:1) diacylglycerol (1-16:0, 2-18:1) acyltransferase, ER membrane (EC 2.3.1.158), encoded by LRO1 [A0A3F2Y7M9_DEKBR].
- triglyceride (1-16:0, 2-18:1, 3-18:1) + 1-acylglycerophosphocholine (16:1) → diglyceride (1-16:0, 2-18:1) + phosphatidylcholine (1-16:1, 2-18:1) in the endoplasmic reticulum membrane. PC (1-16:1, 2-18:1) diacylglycerol (1-16:0, 2-18:1) acyltransferase, ER membrane (reversible) (EC 2.3.1.158), encoded by LRO1 [A0A3F2Y7M9_DEKBR].
- diglyceride (1-16:0, 2-18:1) + phosphatidylcholine (1-16:1, 2-18:1) → triglyceride (1-16:0, 2-18:1, 3-18:1) + 1-acylglycerophosphocholine (16:1) in the endoplasmic reticulum membrane. PC (1-16:1, 2-18:1) diacylglycerol (1-16:0, 2-18:1) acyltransferase, ER membrane (EC 2.3.1.158), encoded by LRO1 [A0A3F2Y7M9_DEKBR].
- triglyceride (1-16:1, 2-18:1, 3-16:1) + 1-acylglycerophosphocholine (16:1) → diglyceride (1-16:1, 2-18:1) + phosphatidylcholine (1-16:1, 2-16:1) in the endoplasmic reticulum membrane. PC (1-16:1, 2-16:1) diacylglycerol (1-16:1, 2-18:1) acyltransferase, ER membrane (reversible) (EC 2.3.1.158), encoded by LRO1 [A0A3F2Y7M9_DEKBR].
- palmitoyl-CoA + diglyceride (1-16:1, 2-18:1) → CoA + triglyceride (1-16:1, 2-18:1, 3-16:0) in the endoplasmic reticulum membrane. diacylglycerol acyltransferase (1-16:1, 2-18:1, 3-16:0), ER membrane (EC 2.3.1.20, 2.3.1.22, 2.3.1.26), encoded by ARE1 [YCR048W] or ARE2 [A0A3F2Y5N1_DEKBR] or DGA1 [Dekkera_bruxellensis@Seq_2754].
- palmitoleoyl-CoA(4-) + diglyceride (1-16:1, 2-18:1) → CoA + triglyceride (1-16:1, 2-18:1, 3-16:1) in the endoplasmic reticulum membrane. diacylglycerol acyltransferase (1-16:1, 2-18:1, 3-16:1), ER membrane (EC 2.3.1.20, 2.3.1.22, 2.3.1.26), encoded by ARE1 [YCR048W] or ARE2 [A0A3F2Y5N1_DEKBR] or DGA1 [Dekkera_bruxellensis@Seq_2754].
- triglyceride (1-16:1, 2-18:1, 3-16:1) + 1-acylglycerophosphoethanolamine (16:0) → diglyceride (1-16:1, 2-18:1) + phosphatidylethanolamine (1-16:0, 2-16:1) in the endoplasmic reticulum membrane. PE (1-16:0, 2-16:1) diacylglycerol (1-16:1, 2-18:1) acyltransferase, ER membrane (reversible) (EC 2.3.1.158), encoded by LRO1 [A0A3F2Y7M9_DEKBR].
- stearoyl-CoA + diglyceride (1-16:1, 2-18:1) → CoA + triglyceride (1-16:1, 2-18:1, 3-18:0) in the endoplasmic reticulum membrane. diacylglycerol acyltransferase (1-16:1, 2-18:1, 3-18:0), ER membrane (EC 2.3.1.20, 2.3.1.22, 2.3.1.26), encoded by ARE1 [YCR048W] or ARE2 [A0A3F2Y5N1_DEKBR] or DGA1 [Dekkera_bruxellensis@Seq_2754].
- oleoyl-CoA + diglyceride (1-16:1, 2-18:1) → CoA + triglyceride (1-16:1, 2-18:1, 3-18:1) in the endoplasmic reticulum membrane. diacylglycerol acyltransferase (1-16:1, 2-18:1, 3-18:1), ER membrane (EC 2.3.1.20, 2.3.1.22, 2.3.1.26), encoded by ARE1 [YCR048W] or ARE2 [A0A3F2Y5N1_DEKBR] or DGA1 [Dekkera_bruxellensis@Seq_2754].
- triglyceride (1-16:1, 2-18:1, 3-18:1) + 1-acylglycerophosphoethanolamine (16:0) → diglyceride (1-16:1, 2-18:1) + phosphatidylethanolamine (1-16:0, 2-18:1) in the endoplasmic reticulum membrane. PE (1-16:0, 2-18:1) diacylglycerol (1-16:1, 2-18:1) acyltransferase, ER membrane (reversible) (EC 2.3.1.158), encoded by LRO1 [A0A3F2Y7M9_DEKBR].
- diglyceride (1-16:1, 2-18:1) + phosphatidylethanolamine (1-16:0, 2-16:1) → triglyceride (1-16:1, 2-18:1, 3-16:1) + 1-acylglycerophosphoethanolamine (16:0) in the endoplasmic reticulum membrane. PE (1-16:0, 2-16:1) diacylglycerol (1-16:1, 2-18:1) acyltransferase, ER membrane (EC 2.3.1.158), encoded by LRO1 [A0A3F2Y7M9_DEKBR].
- triglyceride (1-16:1, 2-18:1, 3-16:1) + 1-acylglycerophosphoethanolamine (16:1) → diglyceride (1-16:1, 2-18:1) + phosphatidylethanolamine (1-16:1, 2-16:1) in the endoplasmic reticulum membrane. PE (1-16:1, 2-16:1) diacylglycerol (1-16:1, 2-18:1) acyltransferase, ER membrane (reversible) (EC 2.3.1.158), encoded by LRO1 [A0A3F2Y7M9_DEKBR].
- diglyceride (1-16:1, 2-18:1) + phosphatidylethanolamine (1-16:1, 2-16:1) → triglyceride (1-16:1, 2-18:1, 3-16:1) + 1-acylglycerophosphoethanolamine (16:1) in the endoplasmic reticulum membrane. PE (1-16:1, 2-16:1) diacylglycerol (1-16:1, 2-18:1) acyltransferase, ER membrane (EC 2.3.1.158), encoded by LRO1 [A0A3F2Y7M9_DEKBR].
- triglyceride (1-16:1, 2-18:1, 3-16:1) + 1-acylglycerophosphoethanolamine (18:0) → diglyceride (1-16:1, 2-18:1) + phosphatidylethanolamine (1-18:0, 2-16:1) in the endoplasmic reticulum membrane. PE (1-18:0, 2-16:1) diacylglycerol (1-16:1, 2-18:1) acyltransferase, ER membrane (reversible) (EC 2.3.1.158), encoded by LRO1 [A0A3F2Y7M9_DEKBR].
- diglyceride (1-16:1, 2-18:1) + phosphatidylethanolamine (1-18:0, 2-16:1) → triglyceride (1-16:1, 2-18:1, 3-16:1) + 1-acylglycerophosphoethanolamine (18:0) in the endoplasmic reticulum membrane. PE (1-18:0, 2-16:1) diacylglycerol (1-16:1, 2-18:1) acyltransferase, ER membrane (EC 2.3.1.158), encoded by LRO1 [A0A3F2Y7M9_DEKBR].
- triglyceride (1-16:1, 2-18:1, 3-16:1) + 1-acylglycerophosphoethanolamine (18:1) → diglyceride (1-16:1, 2-18:1) + phosphatidylethanolamine (1-18:1, 2-16:1) in the endoplasmic reticulum membrane. PE (1-18:1, 2-16:1) diacylglycerol (1-16:1, 2-18:1) acyltransferase, ER membrane (reversible) (EC 2.3.1.158), encoded by LRO1 [A0A3F2Y7M9_DEKBR].
- diglyceride (1-16:1, 2-18:1) + phosphatidylethanolamine (1-18:1, 2-16:1) → triglyceride (1-16:1, 2-18:1, 3-16:1) + 1-acylglycerophosphoethanolamine (18:1) in the endoplasmic reticulum membrane. PE (1-18:1, 2-16:1) diacylglycerol (1-16:1, 2-18:1) acyltransferase, ER membrane (EC 2.3.1.158), encoded by LRO1 [A0A3F2Y7M9_DEKBR].
- triglyceride (1-16:1, 2-18:1, 3-16:1) + 1-acylglycerophosphocholine (16:0) → diglyceride (1-16:1, 2-18:1) + phosphatidylcholine (1-16:0, 2-16:1) in the endoplasmic reticulum membrane. PC (1-16:0, 2-16:1) diacylglycerol (1-16:1, 2-18:1) acyltransferase, ER membrane (reversible) (EC 2.3.1.158), encoded by LRO1 [A0A3F2Y7M9_DEKBR].
- diglyceride (1-16:1, 2-18:1) + phosphatidylethanolamine (1-16:0, 2-18:1) → triglyceride (1-16:1, 2-18:1, 3-18:1) + 1-acylglycerophosphoethanolamine (16:0) in the endoplasmic reticulum membrane. PE (1-16:0, 2-18:1) diacylglycerol (1-16:1, 2-18:1) acyltransferase, ER membrane (EC 2.3.1.158), encoded by LRO1 [A0A3F2Y7M9_DEKBR].
- triglyceride (1-16:1, 2-18:1, 3-18:1) + 1-acylglycerophosphoethanolamine (16:1) → diglyceride (1-16:1, 2-18:1) + phosphatidylethanolamine (1-16:1, 2-18:1) in the endoplasmic reticulum membrane. PE (1-16:1, 2-18:1) diacylglycerol (1-16:1, 2-18:1) acyltransferase, ER membrane (reversible) (EC 2.3.1.158), encoded by LRO1 [A0A3F2Y7M9_DEKBR].
- diglyceride (1-16:1, 2-18:1) + phosphatidylethanolamine (1-16:1, 2-18:1) → triglyceride (1-16:1, 2-18:1, 3-18:1) + 1-acylglycerophosphoethanolamine (16:1) in the endoplasmic reticulum membrane. PE (1-16:1, 2-18:1) diacylglycerol (1-16:1, 2-18:1) acyltransferase, ER membrane (EC 2.3.1.158), encoded by LRO1 [A0A3F2Y7M9_DEKBR].
- triglyceride (1-16:1, 2-18:1, 3-18:1) + 1-acylglycerophosphoethanolamine (18:0) → diglyceride (1-16:1, 2-18:1) + phosphatidylethanolamine (1-18:0, 2-18:1) in the endoplasmic reticulum membrane. PE (1-18:0, 2-18:1) diacylglycerol (1-16:1, 2-18:1) acyltransferase, ER membrane (reversible) (EC 2.3.1.158), encoded by LRO1 [A0A3F2Y7M9_DEKBR].
- diglyceride (1-16:1, 2-18:1) + phosphatidylethanolamine (1-18:0, 2-18:1) → triglyceride (1-16:1, 2-18:1, 3-18:1) + 1-acylglycerophosphoethanolamine (18:0) in the endoplasmic reticulum membrane. PE (1-18:0, 2-18:1) diacylglycerol (1-16:1, 2-18:1) acyltransferase, ER membrane (EC 2.3.1.158), encoded by LRO1 [A0A3F2Y7M9_DEKBR].
- triglyceride (1-16:1, 2-18:1, 3-18:1) + 1-acylglycerophosphoethanolamine (18:1) → diglyceride (1-16:1, 2-18:1) + phosphatidylethanolamine (1-18:1, 2-18:1) in the endoplasmic reticulum membrane. PE (1-18:1, 2-18:1) diacylglycerol (1-16:1, 2-18:1) acyltransferase, ER membrane (reversible) (EC 2.3.1.158), encoded by LRO1 [A0A3F2Y7M9_DEKBR].
- diglyceride (1-16:1, 2-18:1) + phosphatidylethanolamine (1-18:1, 2-18:1) → triglyceride (1-16:1, 2-18:1, 3-18:1) + 1-acylglycerophosphoethanolamine (18:1) in the endoplasmic reticulum membrane. PE (1-18:1, 2-18:1) diacylglycerol (1-16:1, 2-18:1) acyltransferase, ER membrane (EC 2.3.1.158), encoded by LRO1 [A0A3F2Y7M9_DEKBR].
- triglyceride (1-16:1, 2-18:1, 3-18:1) + 1-acylglycerophosphocholine (16:0) → diglyceride (1-16:1, 2-18:1) + phosphatidylcholine (1-16:0, 2-18:1) in the endoplasmic reticulum membrane. PC (1-16:0, 2-18:1) diacylglycerol (1-16:1, 2-18:1) acyltransferase, ER membrane (reversible) (EC 2.3.1.158), encoded by LRO1 [A0A3F2Y7M9_DEKBR].
- diglyceride (1-16:1, 2-18:1) + phosphatidylcholine (1-16:0, 2-16:1) → triglyceride (1-16:1, 2-18:1, 3-16:1) + 1-acylglycerophosphocholine (16:0) in the endoplasmic reticulum membrane. PC (1-16:0, 2-16:1) diacylglycerol (1-16:1, 2-18:1) acyltransferase, ER membrane (EC 2.3.1.158), encoded by LRO1 [A0A3F2Y7M9_DEKBR].
- triglyceride (1-16:1, 2-18:1, 3-16:1) + 1-acylglycerophosphocholine (18:0) → diglyceride (1-16:1, 2-18:1) + phosphatidylcholine (1-18:0, 2-16:1) in the endoplasmic reticulum membrane. PC (1-18:0, 2-16:1) diacylglycerol (1-16:1, 2-18:1) acyltransferase, ER membrane (reversible) (EC 2.3.1.158), encoded by LRO1 [A0A3F2Y7M9_DEKBR].
- diglyceride (1-16:1, 2-18:1) + phosphatidylcholine (1-16:1, 2-16:1) → triglyceride (1-16:1, 2-18:1, 3-16:1) + 1-acylglycerophosphocholine (16:1) in the endoplasmic reticulum membrane. PC (1-16:1, 2-16:1) diacylglycerol (1-16:1, 2-18:1) acyltransferase, ER membrane (EC 2.3.1.158), encoded by LRO1 [A0A3F2Y7M9_DEKBR].
- triglyceride (1-16:1, 2-18:1, 3-16:1) + 1-acylglycerophosphocholine (18:1) → diglyceride (1-16:1, 2-18:1) + phosphatidylcholine (1-18:1, 2-16:1) in the endoplasmic reticulum membrane. PC (1-18:1, 2-16:1) diacylglycerol (1-16:1, 2-18:1) acyltransferase, ER membrane (reversible) (EC 2.3.1.158), encoded by LRO1 [A0A3F2Y7M9_DEKBR].
- diglyceride (1-16:1, 2-18:1) + phosphatidylcholine (1-18:0, 2-16:1) → triglyceride (1-16:1, 2-18:1, 3-16:1) + 1-acylglycerophosphocholine (18:0) in the endoplasmic reticulum membrane. PC (1-18:0, 2-16:1) diacylglycerol (1-16:1, 2-18:1) acyltransferase, ER membrane (EC 2.3.1.158), encoded by LRO1 [A0A3F2Y7M9_DEKBR].
- triglyceride (1-16:1, 2-18:1, 3-18:1) + 1-acylglycerophosphocholine (18:0) → diglyceride (1-16:1, 2-18:1) + phosphatidylcholine (1-18:0, 2-18:1) in the endoplasmic reticulum membrane. PC (1-18:0, 2-18:1) diacylglycerol (1-16:1, 2-18:1) acyltransferase, ER membrane (reversible) (EC 2.3.1.158), encoded by LRO1 [A0A3F2Y7M9_DEKBR].